Organism: Campylobacter rectus RM3267. Proteins placed by automatic annotation (unreviewed entries).

Sub-pathway: protoheme from protoporphyrin-IX
Step 1 of 1: protoporphyrin ferrochelatase (EC 4.98.1.1); coproporphyrin ferrochelatase (EC 4.99.1.9). Genes: hemH (CAMRE0001_2730, B9D0T4)
  heme b + 2 H(+) = protoporphyrin IX + Fe(2+) [RHEA:22584]
  Fe-coproporphyrin III + 2 H(+) = coproporphyrin III + Fe(2+) [RHEA:49572]

Pathway: protoheme biosynthesis (porphyrin-containing compound metabolism) in Campylobacter rectus RM3267.
